Q5W6V9
Organism: Oryza sativa Japonica Group

Ligands in cell-cell communication lists:
ARF (ADP-ribosylation factor 2): listed by PlantPhoneDB; from orthologs
C7IXQ3: listed by PlantPhoneDB; from orthologs
C7J9G0: listed by PlantPhoneDB; from orthologs
C7J9K5: listed by PlantPhoneDB; from orthologs
GPA1 (Guanine nucleotide-binding protein alpha-1 subunit): listed by PlantPhoneDB; from orthologs
GSTF1 (Probable glutathione S-transferase GSTF1): listed by PlantPhoneDB; from orthologs
GSTF2 (Probable glutathione S-transferase GSTF2): listed by PlantPhoneDB; from orthologs
HSP81-1 (Heat shock protein 81-1): listed by PlantPhoneDB; from orthologs
HSP81-2 (Heat shock protein 81-2): listed by PlantPhoneDB; from orthologs
HSP81-3 (Heat shock protein 81-3): listed by PlantPhoneDB; from orthologs
Os01g0110800: listed by PlantPhoneDB; from orthologs
Os01g0158600: listed by PlantPhoneDB; from orthologs
Os01g0160200: listed by PlantPhoneDB; from orthologs
Os01g0163000: listed by PlantPhoneDB; from orthologs
Os01g0265100: listed by PlantPhoneDB; from orthologs
Os01g0369700: listed by PlantPhoneDB; from orthologs
Os01g0370200: listed by PlantPhoneDB; from orthologs
Os01g0371500: listed by PlantPhoneDB; from orthologs
Os01g0372400: listed by PlantPhoneDB; from orthologs
Os01g0374000: listed by PlantPhoneDB; from orthologs
Os01g0729400: listed by PlantPhoneDB; from orthologs
Os01g0813400 (ADP-ribosylation factor 1): listed by PlantPhoneDB; from orthologs
Os02g0153200: listed by PlantPhoneDB; from orthologs
Os02g0153400: listed by PlantPhoneDB; from orthologs
Os02g0153700: listed by PlantPhoneDB; from orthologs
Os02g0153900: listed by PlantPhoneDB; from orthologs
Os02g0154200: listed by PlantPhoneDB; from orthologs
Os03g0135300: listed by PlantPhoneDB; from orthologs
Os04g0349700: listed by PlantPhoneDB; from orthologs
Os04g0480500: listed by PlantPhoneDB; from orthologs
Os05g0104200: listed by PlantPhoneDB; from orthologs
Os05g0104700: listed by PlantPhoneDB; from orthologs
Os06g0716700: listed by PlantPhoneDB; from orthologs
Os08g0425700: listed by PlantPhoneDB; from orthologs
Os08g0505900: listed by PlantPhoneDB; from orthologs
Os09g0394900: listed by PlantPhoneDB; from orthologs
Os12g0211500: listed by PlantPhoneDB; from orthologs
Os12g0222900: listed by PlantPhoneDB; from orthologs
Q0D9G9: listed by PlantPhoneDB; from orthologs
Q0DLF8: listed by PlantPhoneDB; from orthologs
Q0JQH1: listed by PlantPhoneDB; from orthologs
Q0JQY4: listed by PlantPhoneDB; from orthologs
Q2QVT8: listed by PlantPhoneDB; from orthologs
Q5VR20: listed by PlantPhoneDB; from orthologs
Q5Z664: listed by PlantPhoneDB; from orthologs
Q5Z675: listed by PlantPhoneDB; from orthologs
Q5ZCM3: listed by PlantPhoneDB; from orthologs
Q5ZEK5: listed by PlantPhoneDB; from orthologs
Q653X6: listed by PlantPhoneDB; from orthologs
Q66RK3: listed by PlantPhoneDB; from orthologs
Q67IT1: listed by PlantPhoneDB; from orthologs
Q67IT6: listed by PlantPhoneDB; from orthologs
Q67IT8: listed by PlantPhoneDB; from orthologs
Q67IT9: listed by PlantPhoneDB; from orthologs
Q6H7T6: listed by PlantPhoneDB; from orthologs
Q6I5I5: listed by PlantPhoneDB; from orthologs
Q75K58: listed by PlantPhoneDB; from orthologs
Q75M20: listed by PlantPhoneDB; from orthologs
Q7XKS4: listed by PlantPhoneDB; from orthologs
Q8LJN7: listed by PlantPhoneDB; from orthologs
Q9AS53: listed by PlantPhoneDB; from orthologs
Q9LGK8: listed by PlantPhoneDB; from orthologs
Q9LGL4: listed by PlantPhoneDB; from orthologs
Q9LGN1: listed by PlantPhoneDB; from orthologs
RPS27AA (Ubiquitin-ribosomal protein eS31z fusion protein): listed by PlantPhoneDB; from orthologs
RPS27AB (Ubiquitin-ribosomal protein eS31y fusion protein): listed by PlantPhoneDB; from orthologs
Ub-CEP52-1 (Ubiquitin-ribosomal protein eL40z fusion protein): listed by PlantPhoneDB; from orthologs
Ub-CEP52-2 (Ubiquitin-ribosomal protein eL40y fusion protein): listed by PlantPhoneDB; from orthologs